Gut microbiome atlas model msp_0699: Citrate cycle (TCA cycle)
Organism: unclassified Clostridiales 4 (metagenomic species pangenome msp_0699)
8 reactions.
The model file names no subsystems; reactions are grouped by the subsystem or pathway that their identifiers have in BiGG, VMH, KEGG or MetaCyc, so a group may be only a fragment of its pathway.

1. Pyruvate:carbon-dioxide ligase (ADP-forming), EC 6.4.1.1
   ATP + Pyruvate + H2CO3 ⇌ ADP + Phosphate + Oxaloacetate + H+  (cytosol)

2. Citrate oxaloacetate-lyase ((pro-3S)-CH2COO- -> acetyl-CoA), EC 2.3.3.1, 2.3.3.3, 4.1.3.7
   H2O + Acetyl-CoA + Oxaloacetate → CoA + H+ + Citrate  (cytosol)

3. citrate hydro-lyase, EC 4.2.1.3, 4.2.1.4
   Citrate ⇌ H2O + cis-Aconitate  (cytosol)

4. isocitrate hydro-lyase, EC 4.2.1.3
   Isocitrate ⇌ H2O + cis-Aconitate  (cytosol)

5. Isocitrate:NAD+ oxidoreductase (decarboxylating), EC 1.1.1.41, 1.1.1.286
   NAD + Isocitrate → NADH + CO2 + 2-Oxoglutarate  (cytosol)

6. 2-oxoglutarate:ferredoxin oxidoreductase (decarboxylating), EC 1.2.7.3
   CoA + 2-Oxoglutarate + 2 Oxidizedferredoxin → CO2 + 2 H+ + Succinyl-CoA + 2 Reducedferredoxin  (cytosol)

7. (S)-Malate hydro-lyase, EC 4.2.1.2
   L-Malate ⇌ H2O + Fumarate  (cytosol)

8. Succinate:ubiquinone oxidoreductase, EC 1.3.5.1
   Succinate + Q ⇌ Fumarate + QH2  (cytosol)